Translation factors in Aristaeella lactis WTE2008

Genome GCF_018118585.1 (Clostridia); 11 of 21 orthologous groups present.

- TufA, Translation elongation factor EF-Tu, a GTPase (COG0050): JYE50_RS05840 (WP_304588086.1, 404 aa)
- Pth, Peptidyl-tRNA hydrolase (COG0193; EC 3.1.1.29): JYE50_RS12440 (WP_084096341.1, 192 aa)
  an N-acyl-L-alpha-aminoacyl-tRNA + H2O = an N-acyl-L-amino acid + a tRNA + H(+)
- PrfA, Protein chain release factor RF1 (COG0216): JYE50_RS04725 (WP_084094723.1, 354 aa)
- Efp, Translation elongation factor P (EF-P)/translation initiation factor 5A (eIF-5A) (COG0231): JYE50_RS07725 (WP_084094978.1, 185 aa)
- Tsf, Translation elongation factor EF-Ts (COG0264): JYE50_RS13500 (WP_084096120.1, 308 aa)
- InfC, Translation initiation factor IF-3 (COG0290): JYE50_RS03170 (WP_143763531.1, 187 aa)
- InfA, Translation initiation factor IF-1 (COG0361): JYE50_RS08340 (WP_084095087.1, 73 aa)
- FusA, Translation elongation factor EF-G, a GTPase (COG0480): JYE50_RS02595 (WP_084094188.1, 695 aa), JYE50_RS05845 (WP_084097570.1, 703 aa), JYE50_RS13480 (WP_283399220.1, 874 aa)
- InfB, Translation initiation factor IF-2, a GTPase (COG0532): JYE50_RS03035 (WP_084094323.1, 939 aa)
- PrfB, Protein chain release factor PrfB (COG1186): JYE50_RS11565 (WP_084097381.1, 368 aa)
- PrfC, Peptide chain release factor RF-3 (COG4108): JYE50_RS15225 (WP_084095831.1, 538 aa)
Not found in this genome: SUI1 (COG0023), SUI2 (COG1093), GCD2 (COG1184), eRF1 (COG1503), GCD7 (COG1601), TIF6 (COG1976), EFB1 (COG2092), SelB (COG3276), TEF1 (COG5256), GCD11 (COG5257)
